Pathway: Homologous recombination - Chlamydia poikilotherma
KEGG pathway chla03440
Organism: Chlamydia poikilotherma (Prokaryotes > Bacteria > Chlamydiota > Chlamydia)
Genes are placed on KEGG's reference pathway by orthology. The organism may not use every step.
Class: Genetic Information Processing > Replication and repair

## Genes
recJ (C834K_0192): Single-stranded-DNA-specific exonuclease recJ,ssDNA exonuclease RecJ,Uncharacterized protein conserved in bacteria,single-stranded-DNA-specific exonuclease RecJ,DHH family [K07462; EC 3.1.-.-]
ssb (C834K_0434): Helix-destabilizing protein,single-stranded DNA-binding protein,single-stranded DNA-binding protein,Single-strand binding protein family [K03111]
recF (C834K_0469): DNA replication and repair protein recF,recombination protein F,Recombinational DNA repair ATPase (RecF pathway),DNA replication and repair protein RecF,RecF/RecN/SMC N terminal domain [K03629]
C834K_0164: DNA repair protein RecO,DNA repair protein RecO,Recombination protein O C terminal [K03584]
recR (C834K_0508): Recombination protein RecR,recombination protein RecR,Recombinational DNA repair protein (RecF pathway),recombination protein RecR,Toprim domain [K06187]
recA (C834K_1025): Recombinase A,recombinase A,RecA-superfamily ATPases implicated in signal transduction,protein RecA,recA bacterial DNA recombination protein [K03553]
ruvA (C834K_0128): Holliday junction ATP-dependent DNA helicase RuvA,Holliday junction DNA helicase RuvA,Holliday junction DNA helicase RuvA,RuvA N terminal domain [K03550]
ruvB (C834K_0430): Holliday junction ATP-dependent DNA helicase RuvB,Holliday junction DNA helicase RuvB,Holliday junction resolvasome, helicase subunit,Holliday junction DNA helicase RuvB,Holliday junction DNA helicase ruvB N-terminus [K03551; EC 5.6.2.4]
ruvC (C834K_0127): Crossover junction endodeoxyribonuclease RuvC,Holliday junction resolvase,crossover junction endodeoxyribonuclease RuvC,Crossover junction endodeoxyribonuclease RuvC [K01159; EC 3.1.21.10]
recB (C834K_0008): Exodeoxyribonuclease V beta chain,exonuclease V subunit beta,exodeoxyribonuclease V, beta subunit,UvrD/REP helicase [K03582; EC 3.1.11.5]
C834K_0009: Exonuclease V gamma subunit,exodeoxyribonuclease V, gamma subunit,Exodeoxyribonuclease V, gamma subunit [K03583; EC 3.1.11.5]
recD_1 (C834K_0668): Exodeoxyribonuclease V alpha chain,exonuclease V subunit alpha,helicase, RecD/TraA family,Viral (Superfamily 1) RNA helicase [K03581; EC 3.1.11.5]
recD_2 (C834K_1035): Exodeoxyribonuclease V alpha chain,exonuclease V subunit alpha,exodeoxyribonuclease V, alpha subunit,Viral (Superfamily 1) RNA helicase [K03581; EC 3.1.11.5]
dnaE (C834K_0081): DNA polymerase III subunit alpha,DNA polymerase III subunit alpha,DNA polymerase III, alpha subunit,Bacterial DNA polymerase III alpha subunit [K02337; EC 2.7.7.7]
dnaN (C834K_0470): DNA polymerase III subunit beta,DNA polymerase III subunit beta,DNA polymerase III, beta subunit,DNA polymerase III beta subunit, N-terminal domain [K02338; EC 2.7.7.7]
dnaX_1 (C834K_0356): DNA polymerase III subunit tau,DNA polymerase III subunits gamma and tau,Holliday junction resolvasome, helicase subunit,DNA polymerase III, subunit gamma and tau,ATPase family associated with various cellular activities (AAA) [K02343; EC 2.7.7.7]
dnaX_2 (C834K_0534): DNA polymerase III subunit tau,DNA polymerase III subunit delta',DNA polymerase III, delta' subunit [K02343; EC 2.7.7.7]
C834K_0437: hypothetical protein,DNA polymerase III, delta subunit [K02340; EC 2.7.7.7]
polC_1 (C834K_0092): DNA polymerase III polC-type,DNA polymerase III subunit epsilon,Uncharacterized protein conserved in bacteria,DNA polymerase III, alpha subunit, Gram-positive type,Exonuclease [K02342; EC 2.7.7.7]
polC_2 (C834K_0406): DNA polymerase III polC-type,DNA polymerase III subunit epsilon,Uncharacterized protein conserved in bacteria,DNA polymerase III, alpha subunit, Gram-positive type,Exonuclease [K02342; EC 2.7.7.7]
priA (C834K_0865): Primosomal protein N',primosome assembly protein PriA,ATP-dependent protease HslVU (ClpYQ), peptidase subunit,primosomal protein N',Type III restriction enzyme, res subunit [K04066; EC 5.6.2.4]
